Cobalamin transport and metabolism - Bradyrhizobium ontarionense
KEGG pathway boy04980
Organism: Bradyrhizobium ontarionense (Prokaryotes > Bacteria > Alphaproteobacteria > Bradyrhizobium)
Genes are placed on KEGG's reference pathway by orthology. The organism may not use every step.
Only part of this genome's gene assignments is listed here.
Class: Organismal Systems > Digestive system

Interactions and regulation (reference wiring, genes placed by orthology):
* Key: -> activation, -| inhibition, => induced expression, =| repressed expression, --- binding, -+- dissociation, ..> indirect effect, -/- lost interaction, ... state change.
* Cobamide coenzyme --- meaB

Genes:
* metH (LQG66_19830): methionine synthase [K00548; EC 2.1.1.13]
* meaB (LQG66_10990): GTPase [K07588; EC 3.6.5.-]
